One subsystem of AGORA2 Clostridium saccharolyticum WM1, a genome-scale metabolic model of Clostridium saccharolyticum WM1, version 2.01: 10 reactions and 10 genes.

1. 3,4-Dihydroxy-2-butanone-4-phosphate synthase, EC 4.1.99.12
   D-ribulose 5-phosphate(2-) → 3,4-dihydroxy-2-butanone 4-phosphate + Formate + H+  (cytosol)
   Genes: CLOSA_RS15940 and CLOSA_RS15940

2. riboflavin synthase, EC 2.5.1.9
   4-(1-D-Ribitylamino)-5-aminouracil + 3,4-dihydroxy-2-butanone 4-phosphate → 6,7-Dimethyl-8-(1-D-ribityl)lumazine + 2 H2O + phosphate  (cytosol)
   Genes: CLOSA_RS15935

3. riboflavin synthase, EC 2.5.1.9
   2 6,7-Dimethyl-8-(1-D-ribityl)lumazine → 4-(1-D-Ribitylamino)-5-aminouracil + Riboflavin  (cytosol)
   Genes: CLOSA_RS15945

4. Riboflavin Kinase, EC 2.7.1.26
   ATP + Riboflavin → ADP + FMN + H+  (cytosol)
   Genes: CLOSA_RS14920 and CLOSA_RS14920

5. FMN Adenylyltransferase, EC 2.7.7.2
   ATP + FMN + H+ → FAD + Diphosphate  (cytosol)
   Genes: CLOSA_RS14920 and CLOSA_RS14920

6. GTP cyclohydrolase II, EC 3.5.4.25
   GTP + 3 H2O → 2,5-Diamino-6-hydroxy-4-(5-phosphoribosylamino)-pyrimidine + Formate + 2 H+ + Diphosphate  (cytosol)
   Genes: CLOSA_RS15940

7. diaminohydroxyphosphoribosylaminopyrimidine deaminase, EC 3.5.4.26
   2,5-Diamino-6-hydroxy-4-(5-phosphoribosylamino)-pyrimidine + H2O + H+ → 5-Amino-6-(5-phosphoribosylamino)uracil + Ammonium  (cytosol)
   Genes: CLOSA_RS15950 and CLOSA_RS15950

8. 5-amino-6-(5-phosphoribosylamino)uracil reductase, EC 1.1.1.193
   5-Amino-6-(5-phosphoribosylamino)uracil + H+ + NADPH → 5-Amino-6-(5-phosphoribitylamino)uracil + NADP+  (cytosol)
   Genes: CLOSA_RS15950

9. GTP diphosphokinase, EC 2.7.6.5
   ATP + GTP → AMP + Guanosine 3-diphosphate 5-triphosphate + H+  (cytosol)
   Genes: CLOSA_RS18090 or (CLOSA_RS10895 or CLOSA_RS20540 or CLOSA_RS02670)

10. 5-Nucleotidase (dTMP), EC 3.1.3.35, 3.1.3.5, 3.1.3.89
   H2O + NMN → phosphate + N-Ribosylnicotinamide  (cytosol)
   Genes: CLOSA_RS18065

Subsystem: Vitamin B2 metabolism